Organism: Ceratophyllum demersum
Source: MapMan bin assignment (PLAZA 5.0)

Receptor complex (8):
CDE06G1940, CDE04G3301, CDE05G1786, CDE04G2854, CDE02G1856, CDE05G0290, CDE11G0879, CDE05G0578

MapMan bin: Phytohormone action > jasmonic acid > perception and signal transduction
Identifier: 11.7.2
Parent bin: Phytohormone action > jasmonic acid
Child terms with annotated genes: Phytohormone action > jasmonic acid > perception and signal transduction > receptor complex (8)
